EMBL GEMs Acinetobacter celticus ANC 4603: Glycolysis / Gluconeogenesis
Organism: Acinetobacter celticus ANC 4603
15 reactions and 17 genes.
The model file names no subsystems; reactions are grouped by the subsystem or pathway that their identifiers have in BiGG, VMH, KEGG or MetaCyc, so a group may be only a fragment of its pathway.

reaction | equation | compartment | EC | gene rule | PMID
Alcohol dehydrogenase (ethanol, NADP) | Ethanol + NADP+ ⇌ Acetaldehyde + H+ + NADPH | cytosol | 1.1.1.1, 1.1.1.184, 1.1.1.2 | WP_068885763.1 | -
Enolase | D-Glycerate 2-phosphate ⇌ H2O + Phosphoenolpyruvate | cytosol | 4.2.1.11 | WP_068886866.1 | -
Pyruvate kinase | ADP + H+ + Phosphoenolpyruvate → ATP + Pyruvate | cytosol | 2.7.1.40 | WP_068888835.1 | -
Pyruvate dehydrogenase | CoA + NAD+ + Pyruvate → Acetyl-CoA + CO2 + NADH | cytosol | 2.3.1.12 | WP_068885861.1 and WP_068885862.1 and WP_068888693.1 | -
Phosphoenolpyruvate synthase | ATP + H2O + Pyruvate → AMP + 2 H+ + Phosphoenolpyruvate + Phosphate | cytosol | 2.7.9.2 | WP_068886953.1 | -
Fructose-bisphosphate aldolase | D-Fructose 1,6-bisphosphate ⇌ Dihydroxyacetone phosphate + Glyceraldehyde 3-phosphate | cytosol | 4.1.2.13 | WP_068889548.1 | -
Triose-phosphate isomerase | Dihydroxyacetone phosphate ⇌ Glyceraldehyde 3-phosphate | cytosol | 5.3.1.1 | WP_068889257.1 | -
Glyceraldehyde-3-phosphate dehydrogenase | Glyceraldehyde 3-phosphate + NAD+ + Phosphate ⇌ 3-Phospho-D-glyceroyl phosphate + H+ + NADH | cytosol | 1.2.1.59 | WP_068886315.1 or WP_068887118.1 | -
Glyceraldehyde-3-phosphate dehydrogenase (NAD(P)+) (phosphorylating) | 3-Phospho-D-glyceroyl phosphate + H+ + NADPH → Glyceraldehyde 3-phosphate + NADP+ + Phosphate | cytosol | 1.2.1.59 | WP_068887118.1 | -
Phosphoglycerate kinase | 3-Phospho-D-glycerate + ATP ⇌ 3-Phospho-D-glyceroyl phosphate + ADP | cytosol | 2.7.2.3 | WP_068889257.1 or WP_068889552.1 | -
Fructose-bisphosphatase | D-Fructose 1,6-bisphosphate + H2O → D-Fructose 6-phosphate + Phosphate | cytosol | 3.1.3.11 | WP_068887341.1 | -
Glucose-6-phosphate isomerase | D-Glucose 6-phosphate ⇌ D-Fructose 6-phosphate | cytosol | 5.3.1.9 | WP_068885730.1 | -
Hexokinase (D-glucose:ATP) | ATP + D-Glucose → ADP + D-Glucose 6-phosphate + H+ | cytosol | 2.7.1.2 | - | -
PEPCK re | GTP + Oxaloacetate → CO2 + GDP + Phosphoenolpyruvate | cytosol | 4.1.1.32 | WP_068888664.1 | -
Phosphoglycerate mutase | D-Glycerate 2-phosphate ⇌ 3-Phospho-D-glycerate | cytosol | 5.4.2.12 | WP_068886226.1 or WP_068889328.1 | -

Genes: WP_068885763.1, WP_068886866.1, WP_068889548.1, WP_068887341.1, WP_068886315.1, WP_068887118.1, WP_068885861.1, WP_068885862.1, WP_068888693.1, WP_068888664.1, WP_068885730.1, WP_068889257.1, WP_068889552.1, WP_068886226.1, WP_068889328.1, WP_068886953.1, WP_068888835.1